Organism: Pontibacter indicus. Proteins placed by automatic annotation (unreviewed entries).

Other members. Genes: SAMN05444128_2579 (A0A1R3XIJ1)

Pathway: UMP biosynthesis via salvage pathway (pyrimidine metabolism) in Pontibacter indicus.
